Organism: Apiotrichum porosum. Proteins placed by automatic annotation (unreviewed entries).

Member: adenylyl-sulfate kinase (EC 2.7.1.25); sulfate adenylyltransferase (EC 2.7.7.4). Genes: MET3 (EHS24_002567, A0A427XGT9)
  adenosine 5'-phosphosulfate + ATP = 3'-phosphoadenylyl sulfate + ADP + H(+) [RHEA:24152]
  sulfate + ATP + H(+) = adenosine 5'-phosphosulfate + diphosphate [RHEA:18133]

Pathway: sulfate assimilation (sulfur metabolism) in Apiotrichum porosum.
